# Nucleotide metabolism > purines

Organism: Schrenkiella parvula
Source: MapMan bin assignment (PLAZA 5.0)

Nucleotide metabolism > purines > ribonucleotide (RN) anabolism (11):
- Sp4g20070
- Sp1g08460
- Sp5g07410
- Sp7g15590
- Sp5g05000
- Sp5g29440
- Sp3g19060
- Sp3g29810
- Sp1g27030
- Sp5g14230
- Sp7g32520

Nucleotide metabolism > purines > GMP biosynthesis (5):
Sp1g14530 Sp4g20560 Sp5g34520 Sp6g04100 Sp2g01000

Nucleotide metabolism > purines > salvage pathway (5):
Sp1g23690, Sp7g20610, Sp5g35820, Sp3g08150, Sp6g39440

Nucleotide metabolism > purines > phosphotransfers (14):
- Sp2g18340
- Sp2g26490
- Sp3g00240
- Sp3g05120
- Sp4g19570
- Sp4g21580
- Sp4g24150
- Sp5g05040
- Sp6g12520
- Sp6g25400
- Sp7g07210
- SpUn0015_0140
- SpUn0018_0090
- SpUn0050_0020

Nucleotide metabolism > purines > catabolism (13):
- Sp1g04470
- Sp2g08410
- Sp2g20270
- Sp3g04150
- Sp3g21150
- Sp4g18550
- Sp5g30370
- Sp6g04000
- Sp6g19880
- Sp7g17140
- Sp7g18530
- Sp7g32650
- SpUn0047_0030

Nucleotide metabolism > purines > extracellular ATP (14):
- Sp6g25510
- SpUn0989_0010
- Sp2g14010
- Sp6g25500
- Sp1g12600
- Sp6g03880
- Sp1g12590
- Sp6g03870
- Sp1g12580
- Sp6g03860
- Sp6g12380
- Sp3g09290
- Sp2g02930
- Sp6g18260

Identifier: 6.1
Parent bin: Nucleotide metabolism
Child terms with annotated genes: Nucleotide metabolism > purines > ribonucleotide (RN) anabolism (11); Nucleotide metabolism > purines > GMP biosynthesis (5); Nucleotide metabolism > purines > salvage pathway (5); Nucleotide metabolism > purines > phosphotransfers (14); Nucleotide metabolism > purines > catabolism (13); Nucleotide metabolism > purines > extracellular ATP (14)
